A KEGG organism pathway
Organism: Sulfurimicrobium lacus skT11 (Prokaryotes > Bacteria > Betaproteobacteria > Sulfurimicrobium)
The steps and any description are KEGG's general ones. This genome's genes are matched to them by orthology.
Only part of this genome's gene assignments is listed here.

Reactions:
* 5-Oxopentanoate <=> Glutarate. 5-Oxopentanoate + NAD+ + H2O <=> Glutarate + NADH + H+ (R02401, EC 1.2.1.20). Catalysed by succinate-semialdehyde dehydrogenase / glutarate-semialdehyde dehydrogenase: davD (SKTS_10150).
* [Dihydrolipoyllysine-residue succinyltransferase] S-glutaryldihydrolipoyllysine => Glutaryl-CoA. Glutaryl-CoA + Enzyme N6-(dihydrolipoyl)lysine <=> CoA + [Dihydrolipoyllysine-residue succinyltransferase] S-glutaryldihydrolipoyllysine (R02571, EC 2.3.1.61). Catalysed by 2-oxoglutarate dehydrogenase E2 component (dihydrolipoamide succinyltransferase): sucB (SKTS_10420).
* Enzyme N6-(dihydrolipoyl)lysine => Enzyme N6-(lipoyl)lysine. Enzyme N6-(dihydrolipoyl)lysine + NAD+ <=> Enzyme N6-(lipoyl)lysine + NADH + H+ (R07618, EC 1.8.1.4). Catalysed by dihydrolipoyl dehydrogenase: lpdA (SKTS_26710).
* D-Lysine <=> 6-Amino-2-oxohexanoate. D-Lysine + 2-Oxo acid <=> 6-Amino-2-oxohexanoate + D-Amino acid (R02851, EC 2.6.1.21). Catalysed by D-alanine transaminase: SKTS_00880.

The pathway described above: Lysine degradation - Sulfurimicrobium lacus skT11
KEGG pathway slac00310
Class: Metabolism > Amino acid metabolism
